Arginine and proline metabolism in Desulfonauticus submarinus DSM 15269
Subsystem of EMBL GEMs Desulfonauticus submarinus DSM 15269, a genome-scale metabolic model of Desulfonauticus submarinus DSM 15269. It holds 24 reactions and 19 genes.
The model file names no subsystems; reactions are grouped by the subsystem or pathway that their identifiers have in BiGG, VMH, KEGG or MetaCyc, so a group may be only a fragment of its pathway.

1. Acetylglutamate kinase, EC 2.7.2.8
   N-Acetyl-L-glutamate + ATP => N-Acetyl-L-glutamyl 5-phosphate + ADP  (cytosol)
   Genes: WP_092064384.1

2. N-acetyl-g-glutamyl-phosphate reductase, EC 1.2.1.38
   N-Acetyl-L-glutamate 5-semialdehyde + Nicotinamide adenine dinucleotide phosphate + Phosphate <=> N-Acetyl-L-glutamyl 5-phosphate + H+ + Nicotinamide adenine dinucleotide phosphate - reduced  (cytosol)
   Genes: WP_092065672.1

3. Adenosylmethionine decarboxylase, EC 4.1.1.50
   S-Adenosyl-L-methionine + H+ => S-Adenosylmethioninamine + CO2  (cytosol)
   Genes: WP_092065503.1

4. Spermidine synthase, EC 2.5.1.16
   S-Adenosylmethioninamine + Putrescine => 5-Methylthioadenosine + H+ + Spermidine  (cytosol)
   Genes: WP_092065500.1

5. 5  methylthioadenosine phosphorylase, EC 2.4.2.28
   5-Methylthioadenosine + Phosphate => Adenine + 5-Methylthio-5-deoxy-D-ribose 1-phosphate  (cytosol)

6. 5-methylthioribose-1-phosphate isomerase, EC 5.3.1.23
   5-Methylthio-5-deoxy-D-ribose 1-phosphate <=> 5-Methylthio-5-deoxy-D-ribulose 1-phosphate  (cytosol)
   Genes: WP_092062447.1

7. 5-Methylthio-5-deoxy-D-ribulose 1-phosphate dehydratase, EC 4.2.1.109
   5-Methylthio-5-deoxy-D-ribulose 1-phosphate => H2O + 2,3-diketo-5-methylthio-1-phosphopentane  (cytosol)

8. 2,3-diketo-5-methylthio-1-phosphopentane degradation reaction
   H2O + O2 + 2,3-diketo-5-methylthio-1-phosphopentane => Formate + 2 H+ + Phosphate + 2-keto-4-methylthiobutyrate  (cytosol)

9. 2-keto-4-methylthiobutyrate transamination, EC 2.6.1.5, 2.6.1.57
   L-Glutamate + 2-keto-4-methylthiobutyrate => 2-Oxoglutarate + L-Methionine  (cytosol)
   Genes: WP_092063231.1

10. 4-aminobutyrate transaminase, EC 2.6.1.19
   4-Aminobutanoate + 2-Oxoglutarate => L-Glutamate + Succinic semialdehyde  (cytosol)
   Genes: WP_092063675.1 or WP_092065406.1

11. Acetylornithine transaminase, EC 2.6.1.11
   N2-Acetyl-L-ornithine + 2-Oxoglutarate <=> N-Acetyl-L-glutamate 5-semialdehyde + L-Glutamate  (cytosol)
   Genes: WP_092063675.1

12. Glutamate 5-kinase, EC 2.7.2.11
   ATP + L-Glutamate => ADP + L-Glutamate 5-phosphate  (cytosol)
   Genes: WP_092065926.1

13. Glutamate-5-semialdehyde dehydrogenase, EC 1.2.1.41
   L-Glutamate 5-phosphate + H+ + Nicotinamide adenine dinucleotide phosphate - reduced => L-Glutamate 5-semialdehyde + Nicotinamide adenine dinucleotide phosphate + Phosphate  (cytosol)
   Genes: WP_092062798.1

14. L-glutamate 5-semialdehyde dehydratase (spontaneous)
   L-Glutamate 5-semialdehyde => 1-Pyrroline-5-carboxylate + H+ + H2O  (cytosol)
   Genes: none (spontaneous)

15. 1-pyrroline-5-carboxylate dehydrogenase, EC 1.5.1.12
   1-Pyrroline-5-carboxylate + 2 H2O + Nicotinamide adenine dinucleotide => L-Glutamate + H+ + Nicotinamide adenine dinucleotide - reduced  (cytosol)
   Genes: WP_092066373.1

16. Pyrroline-5-carboxylate reductase, EC 1.5.1.2
   1-Pyrroline-5-carboxylate + 2 H+ + Nicotinamide adenine dinucleotide phosphate - reduced => Nicotinamide adenine dinucleotide phosphate + L-Proline  (cytosol)
   Genes: WP_092062685.1

17. Pyrroline-5-carboxylate reductase(nadh), EC 1.5.99.8
   1-Pyrroline-5-carboxylate + 2 H+ + Nicotinamide adenine dinucleotide - reduced => Nicotinamide adenine dinucleotide + L-Proline  (cytosol)
   Genes: WP_092062685.1

18. Ornithine transaminase, EC 2.6.1.13
   2-Oxoglutarate + Ornithine => L-Glutamate + L-Glutamate 5-semialdehyde  (cytosol)
   Genes: WP_092063675.1

19. Carbamoyl-phosphate synthase (glutamine-hydrolysing), EC 6.3.5.5
   2 ATP + L-Glutamine + H2O + Bicarbonate => 2 ADP + Carbamoyl phosphate + L-Glutamate + 2 H+ + Phosphate  (cytosol)
   Genes: WP_092065231.1 or (WP_092061530.1 and WP_092065231.1)

20. Ornithine carbamoyltransferase, EC 2.1.3.3
   Carbamoyl phosphate + Ornithine <=> L-Citrulline + H+ + Phosphate  (cytosol)
   Genes: WP_092065615.1

21. Argininosuccinate synthase, EC 6.3.4.5
   L-Aspartate + ATP + L-Citrulline => AMP + N(omega)-(L-Arginino)succinate + H+ + Diphosphate  (cytosol)
   Genes: WP_092065613.1

22. Argininosuccinate lyase, EC 4.3.2.1
   N(omega)-(L-Arginino)succinate <=> L-Arginine + Fumarate  (cytosol)
   Genes: WP_092065611.1

23. Arginine decarboxylase, EC 4.1.1.19
   L-Arginine + H+ => Agmatine + CO2  (cytosol)
   Genes: WP_092062102.1

24. Agmatinase, EC 3.5.3.11
   Agmatine + H2O => Putrescine + Urea  (cytosol)
   Genes: WP_092062100.1